Organism: Candidatus Accumulibacter aalborgensis. Proteins placed by automatic annotation (unreviewed entries).

Sub-pathway: glutathione from L-cysteine and L-glutamate
Step 2 of 2: glutathione synthase (EC 6.3.2.3). Genes: gshB (ACCAA_370009, A0A1A8XP23)
  gamma-L-glutamyl-L-cysteine + glycine + ATP = glutathione + ADP + phosphate + H(+) [RHEA:13557]

Pathway: glutathione biosynthesis (sulfur metabolism) in Candidatus Accumulibacter aalborgensis.
